# Glycine, serine and threonine metabolism - Actinocatenispora sera
KEGG pathway aser00260
Organism: Actinocatenispora sera (Prokaryotes > Bacteria > Actinomycetota > Actinocatenispora)
Derived from the reference map by orthology, which does not show that the pathway is active here.
Class: Metabolism > Amino acid metabolism

Threonine biosynthesis, aspartate => homoserine => threonine (module M00018, complete in this genome)
1) L-Aspartate => 4-Phospho-L-aspartate. ATP + L-Aspartate <=> ADP + 4-Phospho-L-aspartate (R00480, EC 2.7.2.4). Catalysed by aspartate kinase: lysC (Asera_17080).
2) 4-Phospho-L-aspartate => L-Aspartate 4-semialdehyde. L-Aspartate 4-semialdehyde + Orthophosphate + NADP+ <=> 4-Phospho-L-aspartate + NADPH + H+ (R02291, EC 1.2.1.11). Catalysed by aspartate-semialdehyde dehydrogenase: asd_1 (Asera_17070), asd_2 (Asera_50940).
3) L-Aspartate 4-semialdehyde <=> L-Homoserine. L-Homoserine + NAD+ <=> L-Aspartate 4-semialdehyde + NADH + H+ (R01773, EC 1.1.1.3). Catalysed by homoserine dehydrogenase: thrA (Asera_38760). Alternatively: L-Homoserine + NADP+ <=> L-Aspartate 4-semialdehyde + NADPH + H+ (R01775, EC 1.1.1.3). Catalysed by homoserine dehydrogenase: thrA.
4) L-Homoserine => O-Phospho-L-homoserine. ATP + L-Homoserine <=> ADP + O-Phospho-L-homoserine (R01771, EC 2.7.1.39). Catalysed by homoserine kinase: thrB (Asera_38840).
5) O-Phospho-L-homoserine => L-Threonine. O-Phospho-L-homoserine + H2O <=> L-Threonine + Orthophosphate (R01466, EC 4.2.3.1). Catalysed by threonine synthase: Asera_04430, Asera_38770.

Ectoine biosynthesis, aspartate => ectoine (module M00033, complete in this genome)
1) L-Aspartate => 4-Phospho-L-aspartate. Reaction R00480 (lysC), as in step 1 of module M00018.
2) 4-Phospho-L-aspartate => L-Aspartate 4-semialdehyde. Reaction R02291 (asd_1, asd_2), as in step 2 of module M00018.
3) L-Aspartate 4-semialdehyde => L-2,4-Diaminobutanoate. L-Glutamate + L-Aspartate 4-semialdehyde <=> 2-Oxoglutarate + L-2,4-Diaminobutanoate (R06977, EC 2.6.1.76). Catalysed by diaminobutyrate-2-oxoglutarate transaminase: ectB (Asera_55230).
4) L-2,4-Diaminobutanoate => N(gamma)-Acetyldiaminobutyrate. L-2,4-Diaminobutanoate + Acetyl-CoA <=> N(gamma)-Acetyldiaminobutyrate + CoA (R06978, EC 2.3.1.178). Catalysed by L-2,4-diaminobutyric acid acetyltransferase: ectA (Asera_55240).
5) N(gamma)-Acetyldiaminobutyrate => Ectoine. N(gamma)-Acetyldiaminobutyrate <=> H2O + Ectoine (R06979, EC 4.2.1.108). Catalysed by L-ectoine synthase: ectC (Asera_55220).

Glycine cleavage system (module M00621, complete in this genome)
1) Glycine + Lipoylprotein <=> [Protein]-S8-aminomethyldihydrolipoyllysine + CO2 (R03425, EC 1.4.4.2). Catalysed by glycine cleavage system P protein (glycine dehydrogenase): gcvP (Asera_46200).
2) [Protein]-S8-aminomethyldihydrolipoyllysine + Tetrahydrofolate <=> Dihydrolipoylprotein + 5,10-Methylenetetrahydrofolate + Ammonia (R04125, EC 2.1.2.10). Catalysed by glycine cleavage system T protein (aminomethyltransferase): gcvT (Asera_36340).
3) Dihydrolipoylprotein => Lipoylprotein. Dihydrolipoylprotein + NAD+ <=> Lipoylprotein + NADH + H+ (R03815, EC 1.8.1.4). Catalysed by dihydrolipoyl dehydrogenase: pdhD_2 (Asera_17690), pdhD_3 (Asera_36310).
4) From the substrate of step 2: Glycine + Tetrahydrofolate => Ammonia + 5,10-Methylenetetrahydrofolate. Glycine + Tetrahydrofolate + NAD+ <=> 5,10-Methylenetetrahydrofolate + Ammonia + CO2 + NADH + H+ (R01221, EC 1.4.1.27). Catalysed by glycine cleavage system P protein (glycine dehydrogenase): gcvP; dihydrolipoyl dehydrogenase: pdhD_2, pdhD_3; glycine cleavage system T protein (aminomethyltransferase): gcvT; glycine cleavage system H protein: gcvH (Asera_46250).

Cysteine biosynthesis, homocysteine + serine => cysteine (module M00338, complete in this genome)
1) L-Serine + L-Homocysteine => L-Cystathionine. L-Serine + L-Homocysteine <=> L-Cystathionine + H2O (R01290, EC 4.2.1.22). Catalysed by cystathionine beta-synthase: Asera_01590.
2) L-Cystathionine <=> L-Cysteine. L-Cystathionine + H2O <=> L-Cysteine + Ammonia + 2-Oxobutanoate (R01001, EC 4.4.1.1). Catalysed by cystathionine gamma-lyase: cysA (Asera_52600).

Serine biosynthesis, glycerate-3P => serine (module M00020, partly present)
1) 3-Phospho-D-glycerate <=> 3-Phosphonooxypyruvate. 3-Phospho-D-glycerate + NAD+ <=> 3-Phosphonooxypyruvate + NADH + H+ (R01513, EC 1.1.1.95). Catalysed by D-3-phosphoglycerate dehydrogenase / 2-oxoglutarate reductase: Asera_11140, serA (Asera_41630).
2) 3-Phosphonooxypyruvate <=> O-Phospho-L-serine. O-Phospho-L-serine + 2-Oxoglutarate <=> 3-Phosphonooxypyruvate + L-Glutamate (R04173, EC 2.6.1.52). Catalysed by phosphoserine aminotransferase: serC (Asera_03720).
3) O-Phospho-L-serine => L-Serine. Reaction R00582. No gene is listed for this step.

Further reactions
  Glycine <=> L-Serine. 5,10-Methylenetetrahydrofolate + Glycine + H2O <=> Tetrahydrofolate + L-Serine (R00945, EC 2.1.2.1). Catalysed by glycine hydroxymethyltransferase: glyA_1 (Asera_48150), glyA_2 (Asera_65770).
  L-Serine => Pyruvate. L-Serine <=> Pyruvate + Ammonia (R00220, EC 4.3.1.17, 4.3.1.19). Catalysed by L-serine dehydratase: sdaA (Asera_03590); threonine dehydratase: ilvA_1 (Asera_07100), Asera_53820, Asera_54720, ilvA_2 (Asera_59480).
  L-2,4-Diaminobutanoate => 1,3-Diaminopropane. L-2,4-Diaminobutanoate <=> 1,3-Diaminopropane + CO2 (R07650, EC 4.1.1.86). Catalysed by L-2,4-diaminobutyrate decarboxylase: Asera_05390.
  Ectoine => 5-Hydroxyectoine. Ectoine + 2-Oxoglutarate + Oxygen <=> 5-Hydroxyectoine + Succinate + CO2 (R08050, EC 1.14.11.55). Catalysed by ectoine hydroxylase: ectD (Asera_55210).
  L-Threonine <=> Glycine. L-Threonine <=> Glycine + Acetaldehyde (R00751, EC 4.1.2.48). Catalysed by threonine aldolase: Asera_33190.
  Glycine <=> L-2-Amino-3-oxobutanoic acid. Acetyl-CoA + Glycine <=> CoA + L-2-Amino-3-oxobutanoic acid (R00371, EC 2.3.1.29). Catalysed by glycine C-acetyltransferase: kbl (Asera_32840).
  Glycine <=> L-Allothreonine. L-Allothreonine <=> Glycine + Acetaldehyde (R06171, EC 4.1.2.48). Catalysed by threonine aldolase: Asera_33190.
  L-Threonine => 2-Oxobutanoate. L-Threonine <=> 2-Oxobutanoate + Ammonia (R00996, EC 4.3.1.19). Catalysed by threonine dehydratase: ilvA_1, Asera_53820, Asera_54720, ilvA_2.
  L-Threonine => L-2-Amino-3-oxobutanoic acid. L-Threonine + NAD+ <=> L-2-Amino-3-oxobutanoic acid + NADH + H+ (R01465, EC 1.1.1.103). Catalysed by threonine 3-dehydrogenase: tdh (Asera_32850).
  L-Serine => L-Cysteine. L-Serine + Hydrogen sulfide <=> L-Cysteine + H2O (R00891, EC 4.2.1.22). Catalysed by cystathionine beta-synthase: Asera_01590.
  L-Serine => Phosphatidylserine. CDP-diacylglycerol + L-Serine <=> CMP + Phosphatidylserine (R01800, EC 2.7.8.8). Catalysed by CDP-diacylglycerol---serine O-phosphatidyltransferase: pssA (Asera_22180).
  L-Serine => L-Tryptophan. L-Serine + Indoleglycerol phosphate <=> L-Tryptophan + D-Glyceraldehyde 3-phosphate + H2O (R02722, EC 4.2.1.20). Catalysed by tryptophan synthase alpha chain: trpA (Asera_49840); tryptophan synthase beta chain: trpB (Asera_49850).
  D-Glycerate => 2-Phospho-D-glycerate. D-Glycerate + ATP <=> 2-Phospho-D-glycerate + ADP (R08572, EC 2.7.1.165). Catalysed by glycerate 2-kinase: glxK (Asera_32330).
  2-Phospho-D-glycerate <=> 3-Phospho-D-glycerate (R01518, EC 5.4.2.11). Catalysed by 2,3-bisphosphoglycerate-dependent phosphoglycerate mutase: Asera_09350, Asera_20270.

Modules complete in this genome
  Ectoine biosynthesis, aspartate => ectoine (M00033)
  Cysteine biosynthesis, homocysteine + serine => cysteine (M00338)
  Threonine biosynthesis, aspartate => homoserine => threonine (M00018)
  Glycine cleavage system (M00621)
